Organism: Ananas comosus
Source: MapMan bin assignment (PLAZA 5.0)

Factor (1):
- LOC109707313 (putative SWI/SNF-related matrix-associated actin-dependent regulator of chromatin subfamily A member 3-like 3)

MapMan bin: Chromatin organisation > nucleosome remodeling > other chromatin remodeling activities > Rad5/16-like group
Identifier: 12.4.8.3
Parent bin: Chromatin organisation > nucleosome remodeling > other chromatin remodeling activities
Child terms with annotated genes: Chromatin organisation > nucleosome remodeling > other chromatin remodeling activities > Rad5/16-like group > chromatin remodeling factor (Rad5) (1)
